Teichoic acid biosynthesis in Caldicellulosiruptor obsidiansis OB47

Class: Cell wall biogenesis. Proteins placed by automatic annotation (unreviewed entries).

Member: N-acetylglucosaminyldiphosphoundecaprenol N-acetyl-beta-D-mannosaminyltransferase (EC 2.4.1.187). Genes: COB47_1833 (D9TFY9)
  UDP-N-acetyl-alpha-D-mannosamine + N-acetyl-alpha-D-glucosaminyl-di-trans,octa-cis-undecaprenyl diphosphate = N-acetyl-beta-D-mannosaminyl-(1->4)-N-acetyl-alpha-D-glucosaminyl di-trans,octa-cis-undecaprenyl diphosphate + UDP + H(+) [RHEA:16053]
